Pyruvate fermentation to lactate in Corynebacterium aquilae DSM 44791

Class: Fermentation. Proteins placed by automatic annotation (unreviewed entries).

Sub-pathway: (S)-lactate from pyruvate
Step 1 of 1: L-lactate dehydrogenase (EC 1.1.1.27). Genes: ldh (CAQU_12235, A0A1L7CIP2)
  (S)-lactate + NAD(+) = pyruvate + NADH + H(+) [RHEA:23444]
